Vitamins and Cofactor Biosynthesis in Thermomonospora chromogena DSM 43794
Subsystem of EMBL GEMs Thermomonospora chromogena DSM 43794, a genome-scale metabolic model of Thermomonospora chromogena DSM 43794. It holds 7 reactions and 5 genes.
The model file names no subsystems; reactions are grouped by the subsystem or pathway that their identifiers have in BiGG, VMH, KEGG or MetaCyc, so a group may be only a fragment of its pathway.

1. Acyl Carrier Protein Synthase (ACPS), EC 3.6.1.-
   Coenzyme A + H2O → 2 H+ + Pantetheine 4'-phosphate + Adenosine 3',5'-bisphosphate  (cytosol)
   Genes: WP_093263640.1

2. Hydroxymethylpyrimidine kinase (CTP) (HMPK2)
   4-Amino-5-hydroxymethyl-2-methylpyrimidine + CTP → 4-Amino-2-methyl-5-phosphomethylpyrimidine + CDP + H+  (cytosol)
   Genes: WP_093257346.1

3. Hydroxymethylpyrimidine kinase (UTP) (HMPK3)
   4-Amino-5-hydroxymethyl-2-methylpyrimidine + UTP → 4-Amino-2-methyl-5-phosphomethylpyrimidine + H+ + UDP  (cytosol)
   Genes: WP_093257346.1

4. Hydroxymethylpyrimidine kinase (GTP) (HMPK4)
   4-Amino-5-hydroxymethyl-2-methylpyrimidine + GTP → 4-Amino-2-methyl-5-phosphomethylpyrimidine + GDP + H+  (cytosol)
   Genes: WP_093257346.1

5. 2C-methyl-D-erythritol 2,4 cyclodiphosphate dehydratase (MECDPDH4)
   2-C-methyl-D-erythritol 2,4-cyclodiphosphate + H+ + Ferredoxin (reduced form 4:2) → 1-hydroxy-2-methyl-2-(E)-butenyl 4-diphosphate + H2O + Ferredoxin (oxidized form 4:2)  (cytosol)
   Genes: WP_093259547.1

6. Phosphopantothenate-cysteine ligase (PPNCL), EC 6.3.2.5
   D-4'-Phosphopantothenate + CTP + L-Cysteine → N-((R)-4-Phosphopantothenoyl)-L-cysteine + CDP + H+ + Phosphate  (cytosol)
   Genes: WP_093260061.1

7. Protoporphyrinogen oxidase (anaerobic, FAD) (PPPGO4)
   3 Flavin adenine dinucleotide oxidized + Protoporphyrinogen IX → 3 Flavin adenine dinucleotide reduced + Protoporphyrin  (cytosol)
   Genes: WP_093257433.1

Genes: WP_093263640.1, WP_093257346.1, WP_093259547.1, WP_093260061.1, WP_093257433.1